Organism: Solihabitans fulvus. Proteins placed by automatic annotation (unreviewed entries).

Sub-pathway: L-homocysteine from S-adenosyl-L-homocysteine
Step 1 of 1: adenosylhomocysteinase (EC 3.13.2.1). Genes: ahcY (F0L68_34350, A0A5B2WPJ0), ahcY (F0L68_19270, A0A5B2XCD6), ahcY (F0L68_15810, A0A5B2XDH9)
  S-adenosyl-L-homocysteine + H2O = L-homocysteine + adenosine [RHEA:21708]

Pathway: L-homocysteine biosynthesis (amino-acid biosynthesis) in Solihabitans fulvus.
